Organism: Eucalyptus grandis
Source: MapMan bin assignment (MapMan 3, Phytozome 201)

Genes assigned to this bin (2):
- LOC104416166 (tetrapyrrole-binding protein, chloroplastic)
- LOC104449396 (protein FLUORESCENT IN BLUE LIGHT, chloroplastic)

MapMan bin: tetrapyrrole synthesis > regulation
Identifier: 19.40
Parent bin: tetrapyrrole synthesis
